Protein export - Lactococcus petauri
KEGG pathway lpet03060
Organism: Lactococcus petauri (Prokaryotes > Bacteria > Bacilli > Lactococcus)
The steps and any description are KEGG's general ones. This genome's genes are matched to them by orthology.
Only part of this genome's gene assignments is listed here.
Class: Genetic Information Processing > Folding, sorting and degradation

## Genes
* secA_1 (lgb_00074): Protein translocase subunit SecA [K03070; EC 7.4.2.8]
* secA_2 (lgb_01170): Protein translocase subunit SecA [K03070; EC 7.4.2.8]
* lgb_00152: preprotein translocase subunit SecE [K03073]
* lgb_00773: preprotein translocase subunit SecG [K03075]
* secY_1 (lgb_00183): preprotein translocase subunit SecY [K03076]
* spsB (lgb_02010): Signal peptidase IB [K03100; EC 3.4.21.89]
* lspA (lgb_00912): Lipoprotein signal peptidase [K03101; EC 3.4.23.36]
* ffh (lgb_01347): Signal recognition particle protein [K03106; EC 3.6.5.4]
* ftsY (lgb_01315): fused signal recognition particle receptor [K03110]
* misCA (lgb_00082): YidC/Oxa1 family membrane protein insertase [K03217]
* yidC (lgb_01634): YidC/Oxa1 family membrane protein insertase [K03217]
